Organism: Davidia involucrata
Source: MapMan bin assignment (PLAZA 5.0)

Neutral (3):
Dinv14482, Dinv28594, Dinv31916

Alkaline (3):
Dinv07394, Dinv27215, Dinv38210

MapMan bin: Lipid metabolism > lipid degradation > sphingolipid degradation > ceramidase activities
Identifier: 5.7.5.2
Parent bin: Lipid metabolism > lipid degradation > sphingolipid degradation
Child terms with annotated genes: Lipid metabolism > lipid degradation > sphingolipid degradation > ceramidase activities > neutral ceramidase (NCER) (3); Lipid metabolism > lipid degradation > sphingolipid degradation > ceramidase activities > alkaline ceramidase (ACER) (3)
